# Nutrient uptake > iron uptake > iron homeostasis > chloroplast iron homeostasis

Organism: Solanum tuberosum
Source: MapMan bin assignment (Mercator4 v7, UniTato)

25 > 4 > 4 > 12 > 4 (1):
Soltu.DM.01G040360

25 > 4 > 4 > 12 > 2 (1):
Soltu.DM.04G026310

25 > 4 > 4 > 12 > 3 (1):
Soltu.DM.01G046990

Nutrient uptake > iron uptake > iron homeostasis > chloroplast iron homeostasis > ECF-type iron cation transport complex (3):
Soltu.DM.01G023760, Soltu.DM.02G010910, Soltu.DM.11G022630

Identifier: 25.4.4.12
Parent bin: Nutrient uptake > iron uptake > iron homeostasis
Child terms with annotated genes: 25 > 4 > 4 > 12 > 4 (1); 25 > 4 > 4 > 12 > 2 (1); 25 > 4 > 4 > 12 > 3 (1); Nutrient uptake > iron uptake > iron homeostasis > chloroplast iron homeostasis > ECF-type iron cation transport complex (3)
